Organism: Laticauda laticaudata. Proteins placed by automatic annotation (unreviewed entries).

Member: alkylglycerone-phosphate synthase (EC 2.5.1.26). Genes: AGPS (A0A8C5WTY3)
  a long chain fatty alcohol + a 1-acylglycerone 3-phosphate = a 1-O-alkylglycerone 3-phosphate + a long-chain fatty acid + H(+) [RHEA:36171]
  1-hexadecanoylglycerone 3-phosphate + hexadecan-1-ol = 1-O-hexadecylglycerone 3-phosphate + hexadecanoate + H(+) [RHEA:40659]
  1-hexadecanoylglycerone 3-phosphate + a long-chain fatty acid = a 1-acylglycerone 3-phosphate + hexadecanoate [RHEA:40727]
Member: alkylglycerone-phosphate synthase (EC 2.5.1.26). Genes: AGPS (A0A8C5S411)
  a long chain fatty alcohol + a 1-acylglycerone 3-phosphate = a 1-O-alkylglycerone 3-phosphate + a long-chain fatty acid + H(+) [RHEA:36171]
  1-hexadecanoylglycerone 3-phosphate + a long-chain fatty acid = a 1-acylglycerone 3-phosphate + hexadecanoate [RHEA:40727]
  1-hexadecanoylglycerone 3-phosphate + hexadecan-1-ol = 1-O-hexadecylglycerone 3-phosphate + hexadecanoate + H(+) [RHEA:40659]

Pathway: ether lipid biosynthesis (glycerolipid metabolism) in Laticauda laticaudata.
